Cell Envelope Biosynthesis in Acidihalobacter prosperus F5
Subsystem of EMBL GEMs Acidihalobacter prosperus F5, a genome-scale metabolic model of Acidihalobacter prosperus F5. It holds 101 reactions and 39 genes.
The model file names no subsystems; reactions are grouped by the subsystem or pathway that their identifiers have in BiGG, VMH, KEGG or MetaCyc, so a group may be only a fragment of its pathway.

1. 3-oxoacyl-[acyl-carrier-protein] reductase (n-C4:0) (3OAR40), EC 1.1.1.100
   Acetoacetyl-ACP + H+ + NADPH ⇌ (3R)-3-Hydroxyacyl-[acyl-carrier protein] + NADP+  (cytosol)
   Genes: WP_070078478.1 or WP_070078777.1 or WP_070079935.1 or WP_070080187.1

2. 3-hydroxyacyl-[acyl-carrier-protein] dehydratase (n-C4:0) (3HAD40), EC 4.2.1.58
   (3R)-3-Hydroxyacyl-[acyl-carrier protein] → But-2-enoyl-[acyl-carrier protein] + H2O  (cytosol)
   Genes: WP_070077368.1 or WP_070077449.1 or WP_070078723.1

3. Enoyl-[acyl-carrier-protein] reductase (NADH) (n-C4:0) (EAR40x), EC 2.3.1.-
   But-2-enoyl-[acyl-carrier protein] + H+ + NADH → Butyryl-ACP (n-C4:0ACP) + NAD+  (cytosol)
   Genes: WP_070079925.1

4. 3-oxoacyl-[acyl-carrier-protein] synthase (n-C6:0) (3OAS60), EC 2.3.1.86
   Butyryl-ACP (n-C4:0ACP) + H+ + Malonyl-[acyl-carrier protein] → 3-Oxohexanoyl-[acyl-carrier protein] + Acyl carrier protein + CO2  (cytosol)
   Genes: WP_070077450.1 or WP_070078476.1 or WP_070080164.1

5. 3-oxoacyl-[acyl-carrier-protein] reductase (n-C6:0) (3OAR60), EC 2.3.1.86
   3-Oxohexanoyl-[acyl-carrier protein] + H+ + NADPH ⇌ (R)-3-Hydroxyhexanoyl-[acyl-carrier protein] + NADP+  (cytosol)
   Genes: WP_070078478.1 or WP_070078777.1 or WP_070079935.1 or WP_070080187.1

6. 3-hydroxyacyl-[acyl-carrier-protein] dehydratase (n-C6:0) (3HAD60), EC 4.2.1.59
   (R)-3-Hydroxyhexanoyl-[acyl-carrier protein] → H2O + Trans-Hex-2-enoyl-[acyl-carrier protein]  (cytosol)
   Genes: WP_070077368.1 or WP_070077449.1 or WP_070078723.1

7. Enoyl-[acyl-carrier-protein] reductase (NADH) (n-C6:0) (EAR60x), EC 2.3.1.-
   H+ + NADH + Trans-Hex-2-enoyl-[acyl-carrier protein] → Hexanoyl-ACP (n-C6:0ACP) + NAD+  (cytosol)
   Genes: WP_070079925.1

8. 3-oxoacyl-[acyl-carrier-protein] synthase (n-C8:0) (3OAS80), EC 2.3.1.86
   H+ + Hexanoyl-ACP (n-C6:0ACP) + Malonyl-[acyl-carrier protein] → 3-Oxooctanoyl-[acyl-carrier protein] + Acyl carrier protein + CO2  (cytosol)
   Genes: WP_070077450.1 or WP_070078476.1 or WP_070080164.1

9. 3-oxoacyl-[acyl-carrier-protein] reductase (n-C8:0) (3OAR80), EC 2.3.1.86
   3-Oxooctanoyl-[acyl-carrier protein] + H+ + NADPH ⇌ (R)-3-Hydroxyoctanoyl-[acyl-carrier protein] + NADP+  (cytosol)
   Genes: WP_070078478.1 or WP_070078777.1 or WP_070079935.1 or WP_070080187.1

10. 3-hydroxyacyl-[acyl-carrier-protein] dehydratase (n-C8:0) (3HAD80), EC 4.2.1.59
   (R)-3-Hydroxyoctanoyl-[acyl-carrier protein] → H2O + Trans-Oct-2-enoyl-[acyl-carrier protein]  (cytosol)
   Genes: WP_070077368.1 or WP_070077449.1 or WP_070078723.1

11. Enoyl-[acyl-carrier-protein] reductase (NADH) (n-C8:0) (EAR80x), EC 2.3.1.-
   H+ + NADH + Trans-Oct-2-enoyl-[acyl-carrier protein] → NAD+ + Octanoyl-ACP (n-C8:0ACP)  (cytosol)
   Genes: WP_070079925.1

12. 3-oxoacyl-[acyl-carrier-protein] synthase (n-C10:0) (3OAS100), EC 2.3.1.86
   H+ + Malonyl-[acyl-carrier protein] + Octanoyl-ACP (n-C8:0ACP) → 3-Oxodecanoyl-[acyl-carrier protein] + Acyl carrier protein + CO2  (cytosol)
   Genes: WP_070077450.1 or WP_070078476.1 or WP_070080164.1

13. 3-oxoacyl-[acyl-carrier-protein] reductase (n-C10:0) (3OAR100), EC 2.3.1.86
   3-Oxodecanoyl-[acyl-carrier protein] + H+ + NADPH ⇌ (R)-3-Hydroxydecanoyl-[acyl-carrier protein] + NADP+  (cytosol)
   Genes: WP_070078478.1 or WP_070078777.1 or WP_070079935.1 or WP_070080187.1

14. 3-hydroxyacyl-[acyl-carrier-protein] dehydratase (n-C10:0) (3HAD100), EC 4.2.1.59
   (R)-3-Hydroxydecanoyl-[acyl-carrier protein] → H2O + Trans-Dec-2-enoyl-[acyl-carrier protein]  (cytosol)
   Genes: WP_070077368.1 or WP_070077449.1 or WP_070078723.1

15. Enoyl-[acyl-carrier-protein] reductase (NADH) (n-C10:0) (EAR100x), EC 2.3.1.-
   H+ + NADH + Trans-Dec-2-enoyl-[acyl-carrier protein] → Decanoyl-ACP (n-C10:0ACP) + NAD+  (cytosol)
   Genes: WP_070079925.1

16. 3-oxoacyl-[acyl-carrier-protein] synthase (n-C12:0) (3OAS120), EC 2.3.1.86
   Decanoyl-ACP (n-C10:0ACP) + H+ + Malonyl-[acyl-carrier protein] → 3-Oxododecanoyl-[acyl-carrier protein] + Acyl carrier protein + CO2  (cytosol)
   Genes: WP_070077450.1 or WP_070078476.1 or WP_070080164.1

17. 3-oxoacyl-[acyl-carrier-protein] reductase (n-C12:0) (3OAR120), EC 2.3.1.86
   3-Oxododecanoyl-[acyl-carrier protein] + H+ + NADPH ⇌ (R)-3-Hydroxydodecanoyl-[acyl-carrier protein] + NADP+  (cytosol)
   Genes: WP_070078478.1 or WP_070078777.1 or WP_070079935.1 or WP_070080187.1

18. 3-hydroxyacyl-[acyl-carrier-protein] dehydratase (n-C12:0) (3HAD120), EC 4.2.1.59
   (R)-3-Hydroxydodecanoyl-[acyl-carrier protein] → H2O + Trans-Dodec-2-enoyl-[acyl-carrier protein]  (cytosol)
   Genes: WP_070077368.1 or WP_070077449.1 or WP_070078723.1

19. Enoyl-[acyl-carrier-protein] reductase (NADH) (n-C12:0) (EAR120x), EC 2.3.1.-
   H+ + NADH + Trans-Dodec-2-enoyl-[acyl-carrier protein] → Dodecanoyl-ACP (n-C12:0ACP) + NAD+  (cytosol)
   Genes: WP_070079925.1

20. 3-oxoacyl-[acyl-carrier-protein] synthase (n-C14:0) (3OAS140), EC 2.3.1.86
   Dodecanoyl-ACP (n-C12:0ACP) + H+ + Malonyl-[acyl-carrier protein] → 3-Oxotetradecanoyl-[acyl-carrier protein] + Acyl carrier protein + CO2  (cytosol)
   Genes: WP_070077450.1 or WP_070078476.1 or WP_070080164.1

21. 3-oxoacyl-[acyl-carrier-protein] reductase (n-C14:0) (3OAR140), EC 2.3.1.86
   3-Oxotetradecanoyl-[acyl-carrier protein] + H+ + NADPH ⇌ (R)-3-Hydroxytetradecanoyl-[acyl-carrier protein] + NADP+  (cytosol)
   Genes: WP_070078478.1 or WP_070078777.1 or WP_070079935.1 or WP_070080187.1

22. 3-hydroxyacyl-[acyl-carrier-protein] dehydratase (n-C14:0) (3HAD140), EC 4.2.1.59
   (R)-3-Hydroxytetradecanoyl-[acyl-carrier protein] → H2O + Trans-Tetradec-2-enoyl-[acyl-carrier protein]  (cytosol)
   Genes: WP_070077368.1 or WP_070077449.1 or WP_070078723.1

23. Enoyl-[acyl-carrier-protein] reductase (NADH) (n-C14:0) (EAR140x), EC 2.3.1.-
   H+ + NADH + Trans-Tetradec-2-enoyl-[acyl-carrier protein] → Myristoyl-ACP (n-C14:0ACP) + NAD+  (cytosol)
   Genes: WP_070079925.1

24. 3-oxoacyl-[acyl-carrier-protein] synthase (n-C16:0) (3OAS160), EC 2.3.1.86
   H+ + Malonyl-[acyl-carrier protein] + Myristoyl-ACP (n-C14:0ACP) → 3-Oxohexadecanoyl-[acyl-carrier protein] + Acyl carrier protein + CO2  (cytosol)
   Genes: WP_070077450.1 or WP_070078476.1 or WP_070080164.1

25. 3-oxoacyl-[acyl-carrier-protein] reductase (n-C16:0) (3OAR160), EC 2.3.1.86
   3-Oxohexadecanoyl-[acyl-carrier protein] + H+ + NADPH ⇌ R-3-hydroxypalmitoyl-[acyl-carrier protein] + NADP+  (cytosol)
   Genes: WP_070078478.1 or WP_070078777.1 or WP_070079935.1 or WP_070080187.1

26. 3-hydroxyacyl-[acyl-carrier-protein] dehydratase (n-C16:0) (3HAD160), EC 4.2.1.59
   R-3-hydroxypalmitoyl-[acyl-carrier protein] → H2O + Trans-Hexadec-2-enoyl-[acyl-carrier protein]  (cytosol)
   Genes: WP_070077368.1 or WP_070077449.1 or WP_070078723.1

27. Enoyl-[acyl-carrier-protein] reductase (NADH) (n-C16:0) (EAR160x), EC 1.3.1.9
   H+ + NADH + Trans-Hexadec-2-enoyl-[acyl-carrier protein] → NAD+ + Palmitoyl-ACP (n-C16:0ACP)  (cytosol)
   Genes: WP_070079925.1

28. 3-oxoacyl-[acyl-carrier-protein] synthase (n-C18:0) (3OAS180), EC 2.3.1.41
   H+ + Malonyl-[acyl-carrier protein] + Palmitoyl-ACP (n-C16:0ACP) → 3-Oxooctadecanoyl-[acyl-carrier protein] + Acyl carrier protein + CO2  (cytosol)
   Genes: WP_070077450.1 or WP_070078476.1 or WP_070080164.1

29. 3-oxoacyl-[acyl-carrier-protein] reductase (n-C18:0) (3OAR180), EC 1.1.1.100
   3-Oxooctadecanoyl-[acyl-carrier protein] + H+ + NADPH ⇌ (R)-3-Hydroxyoctadecanoyl-[acyl-carrier protein] + NADP+  (cytosol)
   Genes: WP_070078478.1 or WP_070078777.1 or WP_070079935.1 or WP_070080187.1

30. 3-hydroxyacyl-[acyl-carrier-protein] dehydratase (n-C18:0) (3HAD180), EC 4.2.1.61
   (R)-3-Hydroxyoctadecanoyl-[acyl-carrier protein] → H2O + Trans-octadec-2-enoyl-[acyl-carrier protein]  (cytosol)
   Genes: WP_070077368.1 or WP_070077449.1 or WP_070078723.1

31. Enoyl-[acyl-carrier-protein] reductase (NADH) (n-C18:0) (EAR180x), EC 1.3.1.9
   H+ + NADH + Trans-octadec-2-enoyl-[acyl-carrier protein] → NAD+ + Octadecanoyl-ACP (n-C18:0ACP)  (cytosol)
   Genes: WP_070079925.1

32. Enoyl-[acyl-carrier-protein] reductase (NADPH) (n-C18:0) (EAR180y), EC 1.3.1.10
   H+ + NADPH + Trans-octadec-2-enoyl-[acyl-carrier protein] → NADP+ + Octadecanoyl-ACP (n-C18:0ACP)  (cytosol)
   Genes: WP_070079925.1

33. Acyl-[acyl-carrier-protein] synthetase  (n-C16:0) (AACPS3), EC 6.2.1.20
   Acyl carrier protein + ATP + Hexadecanoate (n-C16:0) → AMP + Palmitoyl-ACP (n-C16:0ACP) + Diphosphate  (cytosol)

34. Acyl-[acyl-carrier-protein] synthetase  (n-C16:1) (AACPS4)
   Acyl carrier protein + ATP + Hexadecenoate (n-C16:1) → AMP + Cis-hexadec-9-enoyl-[acyl-carrier protein] (n-C16:1) + Diphosphate  (cytosol)

35. 3-oxoacyl-[acyl-carrier-protein] synthase (n-C18:1) (3OAS181), EC 2.3.1.179
   H+ + Cis-hexadec-9-enoyl-[acyl-carrier protein] (n-C16:1) + Malonyl-[acyl-carrier protein] → 3-oxo-cis-vacc-11-enoyl-[acyl-carrier protein] + Acyl carrier protein + CO2  (cytosol)
   Genes: WP_070077450.1 or WP_070078476.1 or WP_070080164.1

36. 3-oxoacyl-[acyl-carrier-protein] reductase (n-C18:1) (3OAR181), EC 1.1.1.100
   3-oxo-cis-vacc-11-enoyl-[acyl-carrier protein] + H+ + NADPH → (R)-3-hydroxy-cis-vacc-11-enoyl-[acyl-carrier protein] + NADP+  (cytosol)
   Genes: WP_070078478.1 or WP_070078777.1 or WP_070079935.1 or WP_070080187.1

37. 3-hydroxyacyl-[acyl-carrier-protein] dehydratase (n-C18:1) (3HAD181), EC 4.2.1.61
   (R)-3-hydroxy-cis-vacc-11-enoyl-[acyl-carrier protein] → H2O + Trans-3-cis-11-vacceoyl-[acyl-carrier protein]  (cytosol)
   Genes: WP_070077368.1 or WP_070077449.1 or WP_070078723.1

38. Enoyl-[acyl-carrier-protein] reductase (NADH) (n-C18:1) (EAR181x), EC 1.3.1.9
   H+ + NADH + Trans-3-cis-11-vacceoyl-[acyl-carrier protein] → NAD+ + Cis-octadec-11-enoyl-[acyl-carrier protein] (n-C18:1)  (cytosol)
   Genes: WP_070079925.1

39. Enoyl-[acyl-carrier-protein] reductase (NADPH) (n-C18:1) (EAR181y), EC 1.3.1.10
   H+ + NADPH + Trans-3-cis-11-vacceoyl-[acyl-carrier protein] → NADP+ + Cis-octadec-11-enoyl-[acyl-carrier protein] (n-C18:1)  (cytosol)
   Genes: WP_070079925.1

40. Acyl-[acyl-carrier-protein] synthetase  (n-C18:0) (AACPS6), EC 6.2.1.20
   Acyl carrier protein + ATP + Octadecanoate (n-C18:0) → AMP + Octadecanoyl-ACP (n-C18:0ACP) + Diphosphate  (cytosol)

41. Acyl-[acyl-carrier-protein] synthetase  (n-C12:0) (AACPS7), EC 6.2.1.
   Acyl carrier protein + ATP + Dodecanoate (n-C12:0) → AMP + Dodecanoyl-ACP (n-C12:0ACP) + Diphosphate  (cytosol)

42. Enoyl-[acyl-carrier-protein] reductase (NADPH) (n-C16:0) (EAR160y), EC 1.3.1.10
   H+ + NADPH + Trans-Hexadec-2-enoyl-[acyl-carrier protein] → NADP+ + Palmitoyl-ACP (n-C16:0ACP)  (cytosol)
   Genes: WP_070079925.1

43. Enoyl-[acyl-carrier-protein] reductase (NADPH) (n-C14:0) (EAR140y), EC 2.3.1.86
   H+ + NADPH + Trans-Tetradec-2-enoyl-[acyl-carrier protein] → Myristoyl-ACP (n-C14:0ACP) + NADP+  (cytosol)
   Genes: WP_070079925.1

44. Enoyl-[acyl-carrier-protein] reductase (NADPH) (n-C12:0) (EAR120y), EC 2.3.1.86
   H+ + NADPH + Trans-Dodec-2-enoyl-[acyl-carrier protein] → Dodecanoyl-ACP (n-C12:0ACP) + NADP+  (cytosol)
   Genes: WP_070079925.1

45. Enoyl-[acyl-carrier-protein] reductase (NADPH) (n-C10:0) (EAR100y), EC 2.3.1.86
   H+ + NADPH + Trans-Dec-2-enoyl-[acyl-carrier protein] → Decanoyl-ACP (n-C10:0ACP) + NADP+  (cytosol)
   Genes: WP_070079925.1

46. Trans-2-decenoyl-ACP isomerase (T2DECAI)
   Trans-Dec-2-enoyl-[acyl-carrier protein] ⇌ Cis-dec-3-enoyl-[acyl-carrier protein] (n-C10:1)  (cytosol)
   Genes: WP_070077368.1 or WP_070077449.1

47. 3-oxoacyl-[acyl-carrier-protein] synthase (n-C12:1) (3OAS121), EC 2.3.1.41
   Cis-dec-3-enoyl-[acyl-carrier protein] (n-C10:1) + H+ + Malonyl-[acyl-carrier protein] → 3-oxo-cis-dodec-5-enoyl-[acyl-carrier protein] + Acyl carrier protein + CO2  (cytosol)
   Genes: WP_070077450.1 or WP_070078476.1 or WP_070080164.1

48. 3-oxoacyl-[acyl-carrier-protein] reductase (n-C12:1) (3OAR121), EC 1.1.1.100
   3-oxo-cis-dodec-5-enoyl-[acyl-carrier protein] + H+ + NADPH → (R)-3-hydroxy-cis-dodec-5-enoyl-[acyl-carrier protein] + NADP+  (cytosol)
   Genes: WP_070078478.1 or WP_070078777.1 or WP_070079935.1 or WP_070080187.1

49. 3-hydroxyacyl-[acyl-carrier-protein] dehydratase (n-C12:1) (3HAD121), EC 4.2.1.61
   (R)-3-hydroxy-cis-dodec-5-enoyl-[acyl-carrier protein] → H2O + Trans-3-cis-5-dodecenoyl-[acyl-carrier protein]  (cytosol)
   Genes: WP_070077368.1 or WP_070077449.1 or WP_070078723.1

50. Enoyl-[acyl-carrier-protein] reductase (NADH) (n-C12:1) (EAR121x), EC 1.3.1.9
   H+ + NADH + Trans-3-cis-5-dodecenoyl-[acyl-carrier protein] → Cis-dodec-5-enoyl-[acyl-carrier protein] (n-C12:1) + NAD+  (cytosol)
   Genes: WP_070079925.1

51. 3-oxoacyl-[acyl-carrier-protein] synthase (n-C14:1) (3OAS141), EC 2.3.1.41
   Cis-dodec-5-enoyl-[acyl-carrier protein] (n-C12:1) + H+ + Malonyl-[acyl-carrier protein] → 3-oxo-cis-myristol-7-eoyl-[acyl-carrier protein] + Acyl carrier protein + CO2  (cytosol)
   Genes: WP_070077450.1 or WP_070078476.1 or WP_070080164.1

52. 3-oxoacyl-[acyl-carrier-protein] reductase (n-C14:1) (3OAR141), EC 1.1.1.100
   3-oxo-cis-myristol-7-eoyl-[acyl-carrier protein] + H+ + NADPH → (R)-3-hydroxy-cis-myristol-7-eoyl-[acyl-carrier protein] + NADP+  (cytosol)
   Genes: WP_070078478.1 or WP_070078777.1 or WP_070079935.1 or WP_070080187.1

53. 3-hydroxyacyl-[acyl-carrier-protein] dehydratase (n-C14:1) (3HAD141), EC 4.2.1.61
   (R)-3-hydroxy-cis-myristol-7-eoyl-[acyl-carrier protein] → H2O + Trans-3-cis-7-myristoleoyl-[acyl-carrier protein]  (cytosol)
   Genes: WP_070077368.1 or WP_070077449.1 or WP_070078723.1

54. Enoyl-[acyl-carrier-protein] reductase (NADH) (n-C14:1) (EAR141x), EC 1.3.1.9
   H+ + NADH + Trans-3-cis-7-myristoleoyl-[acyl-carrier protein] → NAD+ + Cis-tetradec-7-enoyl-[acyl-carrier protein] (n-C14:1)  (cytosol)
   Genes: WP_070079925.1

55. 3-oxoacyl-[acyl-carrier-protein] synthase (n-C16:1) (3OAS161), EC 2.3.1.41
   H+ + Malonyl-[acyl-carrier protein] + Cis-tetradec-7-enoyl-[acyl-carrier protein] (n-C14:1) → 3-oxo-cis-palm-9-eoyl-[acyl-carrier protein] + Acyl carrier protein + CO2  (cytosol)
   Genes: WP_070077450.1 or WP_070078476.1 or WP_070080164.1

56. 3-oxoacyl-[acyl-carrier-protein] reductase (n-C16:1) (3OAR161), EC 1.1.1.100
   3-oxo-cis-palm-9-eoyl-[acyl-carrier protein] + H+ + NADPH → (R)-3-hydroxy-cis-palm-9-eoyl-[acyl-carrier protein] + NADP+  (cytosol)
   Genes: WP_070078478.1 or WP_070078777.1 or WP_070079935.1 or WP_070080187.1

57. 3-hydroxyacyl-[acyl-carrier-protein] dehydratase (n-C16:1) (3HAD161), EC 4.2.1.61
   (R)-3-hydroxy-cis-palm-9-eoyl-[acyl-carrier protein] → H2O + Trans-3-cis-9-palmitoleoyl-[acyl-carrier protein]  (cytosol)
   Genes: WP_070077368.1 or WP_070077449.1 or WP_070078723.1

58. Enoyl-[acyl-carrier-protein] reductase (NADH) (n-C16:1) (EAR161x), EC 1.3.1.9
   H+ + NADH + Trans-3-cis-9-palmitoleoyl-[acyl-carrier protein] → Cis-hexadec-9-enoyl-[acyl-carrier protein] (n-C16:1) + NAD+  (cytosol)
   Genes: WP_070079925.1

59. Enoyl-[acyl-carrier-protein] reductase (NADPH) (n-C16:1) (EAR161y), EC 1.3.1.10
   H+ + NADPH + Trans-3-cis-9-palmitoleoyl-[acyl-carrier protein] → Cis-hexadec-9-enoyl-[acyl-carrier protein] (n-C16:1) + NADP+  (cytosol)
   Genes: WP_070079925.1

60. Enoyl-[acyl-carrier-protein] reductase (NADPH) (n-C14:1) (EAR141y), EC 1.3.1.10
   H+ + NADPH + Trans-3-cis-7-myristoleoyl-[acyl-carrier protein] → NADP+ + Cis-tetradec-7-enoyl-[acyl-carrier protein] (n-C14:1)  (cytosol)
   Genes: WP_070079925.1

61. Enoyl-[acyl-carrier-protein] reductase (NADPH) (n-C12:1) (EAR121y), EC 1.3.1.10
   H+ + NADPH + Trans-3-cis-5-dodecenoyl-[acyl-carrier protein] → Cis-dodec-5-enoyl-[acyl-carrier protein] (n-C12:1) + NADP+  (cytosol)
   Genes: WP_070079925.1

62. Fatty-acyl-ACP hydrolase (FA80ACPHi), EC 3.1.2.21
   H2O + Octanoyl-ACP (n-C8:0ACP) → Acyl carrier protein + H+ + Octanoate (n-C8:0)  (cytosol)

63. Enoyl-[acyl-carrier-protein] reductase (NADPH) (n-C8:0) (EAR80y), EC 2.3.1.86
   H+ + NADPH + Trans-Oct-2-enoyl-[acyl-carrier protein] → NADP+ + Octanoyl-ACP (n-C8:0ACP)  (cytosol)
   Genes: WP_070079925.1

64. Enoyl-[acyl-carrier-protein] reductase (NADPH) (n-C6:0) (EAR60y), EC 2.3.1.86
   H+ + NADPH + Trans-Hex-2-enoyl-[acyl-carrier protein] → Hexanoyl-ACP (n-C6:0ACP) + NADP+  (cytosol)
   Genes: WP_070079925.1

65. Enoyl-[acyl-carrier-protein] reductase (NADPH) (n-C4:0) (EAR40y), EC 2.3.1.86
   But-2-enoyl-[acyl-carrier protein] + H+ + NADPH → Butyryl-ACP (n-C4:0ACP) + NADP+  (cytosol)
   Genes: WP_070079925.1

66. D-alanine-D-alanine ligase (reversible) (ALAALAr), EC 6.3.2.4
   2 D-Alanine + ATP ⇌ ADP + D-Alanyl-D-alanine + H+ + Phosphate  (cytosol)
   Genes: WP_070079359.1

67. UDP-N-acetylmuramoyl-L-alanyl-D-glutamyl-meso-2,6-diaminopimeloyl-D-alanyl-D-alanine synthetase (UGMDDS), EC 6.3.2.10
   D-Alanyl-D-alanine + ATP + UDP-N-acetylmuramoyl-L-alanyl-D-gamma-glutamyl-meso-2,6-diaminopimelate → ADP + H+ + Phosphate + UDP-N-acetylmuramoyl-L-alanyl-D-glutamyl-meso-2,6-diaminopimeloyl-D-alanyl-D-alanine  (cytosol)
   Genes: WP_070079363.1

68. Phospho-N-acetylmuramoyl-pentapeptide-transferase (meso-2,6-diaminopimelate) (PAPPT3), EC 2.7.8.13
   Undecaprenyl phosphate + UDP-N-acetylmuramoyl-L-alanyl-D-glutamyl-meso-2,6-diaminopimeloyl-D-alanyl-D-alanine → Undecaprenyl-diphospho-N-acetylmuramoyl-L-alanyl-D-glutamyl-meso-2,6-diaminopimeloyl-D-alanyl-D-alanine + UMP  (cytosol)
   Genes: WP_070079362.1

69. UDP-N-acetylglucosamine-N-acetylmuramyl-(pentapeptide)pyrophosphoryl-undecaprenol N-acetylglucosamine transferase (UAGPT3), EC 2.4.1.227
   UDP-N-acetyl-D-glucosamine + Undecaprenyl-diphospho-N-acetylmuramoyl-L-alanyl-D-glutamyl-meso-2,6-diaminopimeloyl-D-alanyl-D-alanine → H+ + Undecaprenyl-diphospho-N-acetylmuramoyl-(N-acetylglucosamine)-L-ala-D-glu-meso-2,6-diaminopimeloyl-D-ala-D-ala + UDP  (cytosol)
   Genes: WP_070079361.1

70. Fatty-acid-CoA ligase (decanoate transport via vectoral Co-A coupling) (FACOAL100t2pp)
   ATP [cytosol] + CoA [cytosol] + Decanoate (n-C10:0) [periplasm] + H+ [periplasm] → AMP [cytosol] + Decanoyl-CoA (n-C10:0CoA) [cytosol] + H+ [cytosol] + Diphosphate [cytosol]
   Genes: WP_070079732.1

71. Fatty-acid-CoA ligase (dodecanoate transport via vectoral Co-A coupling) (FACOAL120t2pp)
   ATP [cytosol] + CoA [cytosol] + Dodecanoate (n-C12:0) [periplasm] + H+ [periplasm] → AMP [cytosol] + Dodecanoyl-CoA (n-C12:0CoA) [cytosol] + H+ [cytosol] + Diphosphate [cytosol]
   Genes: WP_070079732.1

72. Fatty-acid-CoA ligase (tetradecanoate transport via vectoral Co-A coupling) (FACOAL140t2pp)
   ATP [cytosol] + CoA [cytosol] + H+ [periplasm] + Tetradecanoate (n-C14:0) [periplasm] → AMP [cytosol] + H+ [cytosol] + Diphosphate [cytosol] + Tetradecanoyl-CoA (n-C14:0CoA) [cytosol]
   Genes: WP_070079732.1

73. Fatty-acid-CoA thioesterase (tetradecanoate) (FACOAE140), EC 3.1.2.2
   H2O + Tetradecanoyl-CoA (n-C14:0CoA) → CoA + H+ + Tetradecanoate (n-C14:0)  (cytosol)
   Genes: WP_083251577.1

74. Fatty-acid-CoA ligase (tetradecenoate transport via vectoral Co-A coupling) (FACOAL141t2pp)
   ATP [cytosol] + CoA [cytosol] + H+ [periplasm] + Tetradecenoate (n-C14:1) [periplasm] → AMP [cytosol] + H+ [cytosol] + Diphosphate [cytosol] + Tetradecenoyl-CoA (n-C14:1CoA) [cytosol]
   Genes: WP_070079732.1

75. Fatty-acid-CoA ligase (hexadecanoate transport via vectoral Co-A coupling) (FACOAL160t2pp)
   ATP [cytosol] + CoA [cytosol] + H+ [periplasm] + Hexadecanoate (n-C16:0) [periplasm] → AMP [cytosol] + H+ [cytosol] + Palmitoyl-CoA (n-C16:0CoA) [cytosol] + Diphosphate [cytosol]
   Genes: WP_070079732.1

76. Fatty-acid-CoA thioesterase (hexadecanoate) (FACOAE160), EC 3.1.2.22
   H2O + Palmitoyl-CoA (n-C16:0CoA) → CoA + H+ + Hexadecanoate (n-C16:0)  (cytosol)
   Genes: WP_083251577.1

77. Fatty-acid-CoA ligase (hexadecenoate transport via vectoral Co-A coupling) (FACOAL161t2pp)
   ATP [cytosol] + CoA [cytosol] + H+ [periplasm] + Hexadecenoate (n-C16:1) [periplasm] → AMP [cytosol] + H+ [cytosol] + Hexadecenoyl-CoA (n-C16:1CoA) [cytosol] + Diphosphate [cytosol]
   Genes: WP_070079732.1

78. Fatty-acid-CoA thioesterase (hexadecenoate) (FACOAE161)
   H2O + Hexadecenoyl-CoA (n-C16:1CoA) → CoA + H+ + Hexadecenoate (n-C16:1)  (cytosol)
   Genes: WP_083251577.1

79. Fatty-acid-CoA ligase (octadecanoate transport via vectoral Co-A coupling) (FACOAL180t2pp)
   ATP [cytosol] + CoA [cytosol] + H+ [periplasm] + Octadecanoate (n-C18:0) [periplasm] → AMP [cytosol] + H+ [cytosol] + Diphosphate [cytosol] + Stearoyl-CoA (n-C18:0CoA) [cytosol]
   Genes: WP_070079732.1

80. Fatty-acid-CoA thioesterase (octadecanoate) (FACOAE180), EC 3.1.2.2
   H2O + Stearoyl-CoA (n-C18:0CoA) → CoA + H+ + Octadecanoate (n-C18:0)  (cytosol)

81. Fatty-acid-CoA ligase (octadecenoate transport via vectoral Co-A coupling) (FACOAL181t2pp)
   ATP [cytosol] + CoA [cytosol] + H+ [periplasm] + Octadecenoate (n-C18:1) [periplasm] → AMP [cytosol] + H+ [cytosol] + Octadecenoyl-CoA (n-C18:1CoA) [cytosol] + Diphosphate [cytosol]
   Genes: WP_070079732.1

82. Fatty-acid-CoA ligase (hexanoate transport via vectoral Co-A coupling) (FACOAL60t2pp)
   ATP [cytosol] + CoA [cytosol] + H+ [periplasm] + Hexanoate (n-C6:0) [periplasm] → AMP [cytosol] + H+ [cytosol] + Hexanoyl-CoA (n-C6:0CoA) [cytosol] + Diphosphate [cytosol]
   Genes: WP_070079732.1

83. Fatty-acid-CoA ligase (octanoate transport via vectoral Co-A coupling) (FACOAL80t2pp)
   ATP [cytosol] + CoA [cytosol] + H+ [periplasm] + Octanoate (n-C8:0) [periplasm] → AMP [cytosol] + H+ [cytosol] + Octanoyl-CoA (n-C8:0CoA) [cytosol] + Diphosphate [cytosol]
   Genes: WP_070079732.1

84. Glucosamine-1-phosphate N-acetyltransferase (G1PACT), EC 2.3.1.157
   Acetyl-CoA + D-Glucosamine 1-phosphate → N-Acetyl-D-glucosamine 1-phosphate + CoA + H+  (cytosol)
   Genes: WP_083251501.1

85. UDP-N-acetylglucosamine diphosphorylase (UAGDP), EC 2.7.7.23
   N-Acetyl-D-glucosamine 1-phosphate + H+ + UTP → Diphosphate + UDP-N-acetyl-D-glucosamine  (cytosol)
   Genes: WP_083251501.1

86. UDP-N-acetylglucosamine 1-carboxyvinyltransferase (UAGCVT), EC 2.5.1.7
   Phosphoenolpyruvate + UDP-N-acetyl-D-glucosamine → Phosphate + UDP-N-acetyl-3-O-(1-carboxyvinyl)-D-glucosamine  (cytosol)
   Genes: WP_070079375.1

87. UDP-N-acetylenolpyruvoylglucosamine reductase (UAPGR), EC 1.3.1.98
   H+ + NADPH + UDP-N-acetyl-3-O-(1-carboxyvinyl)-D-glucosamine → NADP+ + UDP-N-acetylmuramate  (cytosol)

88. UDP-N-acetylmuramoyl-L-alanine synthetase (UAMAS), EC 6.3.2.8
   L-Alanine + ATP + UDP-N-acetylmuramate → ADP + H+ + Phosphate + UDP-N-acetylmuramoyl-L-alanine  (cytosol)
   Genes: WP_070079360.1

89. UDP-N-acetylmuramoyl-L-alanyl-D-glutamate synthetase (UAMAGS), EC 6.3.2.9
   ATP + D-Glutamate + UDP-N-acetylmuramoyl-L-alanine → ADP + H+ + Phosphate + UDP-N-acetylmuramoyl-L-alanyl-D-glutamate  (cytosol)
   Genes: WP_070080105.1

90. UDP-N-acetylmuramoyl-L-alanyl-D-glutamyl-meso-2,6-diaminopimelate synthetase (UAAGDS), EC 6.3.2.13
   Meso-2,6-Diaminoheptanedioate + ATP + UDP-N-acetylmuramoyl-L-alanyl-D-glutamate → ADP + H+ + Phosphate + UDP-N-acetylmuramoyl-L-alanyl-D-gamma-glutamyl-meso-2,6-diaminopimelate  (cytosol)
   Genes: WP_070079364.1

91. Glucose-1-phosphate thymidylyltransferase (G1PTT), EC 2.7.7.24
   DTTP + D-Glucose 1-phosphate + H+ → DTDPglucose + Diphosphate  (cytosol)
   Genes: WP_070079013.1 or WP_070079022.1

92. DTDPglucose 4,6-dehydratase (TDPGDH), EC 4.2.1.46
   DTDPglucose → DTDP-4-dehydro-6-deoxy-D-glucose + H2O  (cytosol)
   Genes: WP_070079017.1

93. DTDP-4-dehydrorhamnose 3,5-epimerase (TDPDRE), EC 5.1.3.13
   DTDP-4-dehydro-6-deoxy-D-glucose → DTDP-4-dehydro-6-deoxy-L-mannose  (cytosol)
   Genes: WP_070079021.1

94. DTDP-4-dehydrorhamnose reductase (TDPDRR), EC 1.1.1.133
   DTDP-4-dehydro-6-deoxy-L-mannose + H+ + NADPH → DTDP-L-rhamnose + NADP+  (cytosol)
   Genes: WP_070079020.1

95. UTP-glucose-1-phosphate uridylyltransferase (irreversible) (GALUi), EC 2.7.7.9
   D-Glucose 1-phosphate + H+ + UTP → Diphosphate + UDPglucose  (cytosol)
   Genes: WP_070078023.1

96. UDPglucose 6-dehydrogenase (UDPGD), EC 1.1.1.22
   H2O + 2 NAD+ + UDPglucose → 3 H+ + 2 NADH + UDP-D-glucuronate  (cytosol)
   Genes: WP_070078074.1 or WP_070078076.1 or WP_083251380.1

97. Glutamine-fructose-6-phosphate transaminase (GF6PTA), EC 2.6.1.16
   D-Fructose 6-phosphate + L-Glutamine → D-Glucosamine 6-phosphate + L-Glutamate  (cytosol)
   Genes: WP_070079754.1

98. Phosphoglucosamine mutase (PGAMT), EC 5.4.2.10
   D-Glucosamine 1-phosphate ⇌ D-Glucosamine 6-phosphate  (cytosol)
   Genes: WP_070077915.1 or WP_070078452.1

99. Glutamate racemase (GLUR), EC 5.1.1.3
   D-Glutamate ⇌ L-Glutamate  (cytosol)
   Genes: WP_070078855.1

100. Myo-inositol 1-phosphatase (MI1PP), EC 3.1.3.25
   H2O + 1D-myo-Inositol 1-phosphate → Myo-Inositol + Phosphate  (cytosol)
   Genes: WP_070078593.1 or WP_070079289.1

101. Undecaprenyl-diphosphatase (UDCPDP)
   H2O + Undecaprenyl diphosphate → H+ + Phosphate + Undecaprenyl phosphate  (cytosol)
   Genes: WP_070077398.1 or WP_070079856.1